One subsystem of 2686091.3 (emmamglass/ProbioticsAndWomensHealth), a genome-scale metabolic model of Virgibacillus ihumii: 39 reactions.
The model file names no subsystems; reactions are grouped by the subsystem or pathway that their identifiers have in BiGG, VMH, KEGG or MetaCyc, so a group may be only a fragment of its pathway.

reaction | equation | compartment | EC | gene rule | PMID
Fructose transport via PEP:Pyr PTS (f6p generating) (periplasm) | D-Fructose [extracellular] + Phosphoenolpyruvate [cytosol] => Pyruvate [cytosol] + D-fructose-6-phosphate [cytosol] | several | - | - | -
Pantothenate transport via diffusion | PAN [extracellular] <=> PAN [cytosol] | several | - | - | -
Nonpolar-Amino-Acid-Transporting Atpase | L-Valine [extracellular] + H2O [extracellular] + ATP [cytosol] => ADP [cytosol] + Phosphate [cytosol] + H+ [cytosol] + L-Valine [cytosol] | several | 3.6.3.22 | - | -
Biotin ABC transporter | BIOT [extracellular] + H2O [extracellular] + ATP [cytosol] => ADP [cytosol] + Phosphate [cytosol] + H+ [cytosol] + BIOT [cytosol] | several | - | - | -
Abc-Type Manganese Permease Complex | Mn2+ [extracellular] + H2O [extracellular] + ATP [cytosol] <=> Mn2+ [cytosol] + ADP [cytosol] + Phosphate [cytosol] + H+ [cytosol] | several | 3.6.3.35, 3.A.1.15.-, 7.2.2.c | - | -
Orotate transport via proton symport (2 H) (periplasm) | 2 H+ [extracellular] + Orotate [extracellular] <=> 2 H+ [cytosol] + Orotate [cytosol] | several | - | - | -
Riboflavin reversible mitochondrial transport | Riboflavin [extracellular] <=> Riboflavin [cytosol] | several | - | - | -
Potassium uptake | K+ [extracellular] <=> K+ [cytosol] | several | 1.A.1.-.- | - | -
Rxnbwi-115367.Ce | Co2+ [extracellular] + H2O [extracellular] + ATP [cytosol] <=> ADP [cytosol] + Phosphate [cytosol] + H+ [cytosol] + Co2+ [cytosol] | several | - | - | -
ATP phosphohydrolase (polar-amino-acid-importing) | L-Tyrosine [extracellular] + H2O [extracellular] + ATP [cytosol] => ADP [cytosol] + Phosphate [cytosol] + H+ [cytosol] + L-Tyrosine [cytosol] | several | 3.6.3.21 | - | -
Cotransport of L-leucine and H+ | 2 L-Leucine [extracellular] + 2 H+ [extracellular] <=> 2 H+ [cytosol] + 2 L-Leucine [cytosol] | several | - | - | -
sulfate transport exchange via proton symport | Sulfite [extracellular] + H+ [extracellular] <=> H+ [cytosol] + Sulfite [cytosol] | several | - | - | -
calcium efflux  via ABC system | Ca2+ [extracellular] + H2O [extracellular] + ATP [cytosol] <=> ADP [cytosol] + Phosphate [cytosol] + Ca2+ [cytosol] + H+ [cytosol] | several | 3.6.3.-, 3.6.3.8, 7.2.2.h | - | -
Thiamine Transport Via Abc System | Thiamin [extracellular] + H2O [extracellular] + ATP [cytosol] => ADP [cytosol] + Phosphate [cytosol] + H+ [cytosol] + Thiamin [cytosol] | several | 7.6.2.p | - | -
Vitamin B6 Transport (Plasma Membrane) | Pyridoxol [extracellular] <=> Pyridoxol [cytosol] | several | - | - | -
Cotransport of L-methionine and H+ | 2 L-Methionine [extracellular] + 2 H+ [extracellular] <=> 2 L-Methionine [cytosol] + 2 H+ [cytosol] | several | - | - | -
Light_rxn_2 | 3 ADP [cytosol] + 3 Phosphate [extracellular] + 14 H+ [extracellular] <=> 3 H2O [cytosol] + 3 ATP [cytosol] + 11 H+ [cytosol] | several | - | - | -
Light_rxn_1 | 2 NADPH [cytosol] + O2 [cytosol] + 14 H+ [cytosol] => 2 H2O [extracellular] + 2 NADP [cytosol] + 12 H+ [extracellular] | several | - | - | -
Cotransport of L-phenylalanine and H+ | 2 L-Phenylalanine [extracellular] + 2 H+ [extracellular] <=> 2 L-Phenylalanine [cytosol] + 2 H+ [cytosol] | several | - | - | -
Chloride/Proton Antiport | 2 Cl- [extracellular] + H+ [extracellular] <=> H+ [cytosol] + 2 Cl- [cytosol] | several | - | - | -
Sulfite Reductase (methylmenaquinone) | 3 methymenaquinol 7 [extracellular] + Sulfite [extracellular] <=> 3 methylmenaquinone 7 [cytosol] + 3 H2O [cytosol] + H2S [cytosol] | several | - | - | -
Tetrathionate Reductase | Tetrathionate [extracellular] + methymenaquinol 7 [extracellular] <=> 2 H2S2O3 [cytosol] + methylmenaquinone 7 [cytosol] | several | - | - | -
Mg2+-Importing Atpase | H2O [extracellular] + ATP [cytosol] + Mg [extracellular] => ADP [cytosol] + Phosphate [cytosol] + H+ [cytosol] + Mg [cytosol] | several | 3.6.3.2, 7.2.2.m | - | -
Trans-Rxnbwi-115637.Ce.Maizeexp.Trp_Trp | L-Tryptophan [extracellular] + H+ [extracellular] <=> L-Tryptophan [cytosol] + H+ [cytosol] | several | 2.A.3.1.- | - | -
Nonpolar-Amino-Acid-Transporting Atpase | H2O [extracellular] + ATP [cytosol] + L-Tryptophan [extracellular] => ADP [cytosol] + Phosphate [cytosol] + L-Tryptophan [cytosol] + H+ [cytosol] | several | 3.6.3.22 | - | -
L-threonine  via sodium symport (periplasm) | L-Threonine [extracellular] + Na+ [extracellular] <=> L-Threonine [cytosol] + Na+ [cytosol] | several | - | - | -
Asparagine/Na+ symporter | L-Asparagine [extracellular] + Na+ [extracellular] <=> L-Asparagine [cytosol] + Na+ [cytosol] | several | - | - | -
Cotransport of L-glycine and H+ | 2 Glycine [extracellular] + 2 H+ [extracellular] <=> 2 Glycine [cytosol] + 2 H+ [cytosol] | several | - | - | -
- | L-Glutamate [extracellular] + L-Proline [extracellular] <=> L-Glutamate [cytosol] + L-Proline [cytosol] | several | - | - | -
Cotransport of L-serine and H+ | 2 L-Serine [extracellular] + 2 H+ [extracellular] <=> 2 L-Serine [cytosol] + 2 H+ [cytosol] | several | - | - | -
Cotransport of L-alanine and H+ | 2 L-Alanine [extracellular] + 2 H+ [extracellular] <=> 2 L-Alanine [cytosol] + 2 H+ [cytosol] | several | - | - | -
L-Isoleucine Transport In Via Sodium Symport | L-Isoleucine [extracellular] + Na+ [extracellular] <=> L-Isoleucine [cytosol] + Na+ [cytosol] | several | - | - | -
sodium independent glutamine/arginine exchange | L-Arginine [extracellular] + L-Glutamine [extracellular] <=> L-Arginine [cytosol] + L-Glutamine [cytosol] | several | - | - | -
Cotransport of L-histidine and H+ | 2 H+ [extracellular] + 2 L-Histidine [extracellular] <=> 2 H+ [cytosol] + 2 L-Histidine [cytosol] | several | - | - | -
D-Glucose Transport Via Pep:Pyr Pts | D-Glucose [extracellular] + Phosphoenolpyruvate [cytosol] => Pyruvate [cytosol] + D-glucose-6-phosphate [cytosol] | several | - | - | -
Aspartate:Na+ symporter | L-Aspartate [extracellular] + Na+ [extracellular] <=> L-Aspartate [cytosol] + Na+ [cytosol] | several | - | - | -
Cotransport of L-cysteine and H+ | 2 H+ [extracellular] + 2 L-Cysteine [extracellular] <=> 2 H+ [cytosol] + 2 L-Cysteine [cytosol] | several | - | - | -
Folate Transport Via Proton Simport | Folate [extracellular] + H+ [extracellular] <=> H+ [cytosol] + Folate [cytosol] | several | - | - | -
L-Lysine Transport Out Via Proton Antiport Reversible | L-Lysine [extracellular] + H+ [extracellular] <=> L-Lysine [cytosol] + H+ [cytosol] | several | - | - | -

Subsystem: Transport